L-alanine degradation via dehydrogenase pathway in Sedimenticola thiotaurini

Class: Amino-acid degradation. Proteins placed by automatic annotation (unreviewed entries).

Sub-pathway: NH(3) and pyruvate from L-alanine
Step 1 of 1: alanine dehydrogenase (EC 1.4.1.1). Genes: AAY24_17540 (A0A0F7K4D8)
  L-alanine + NAD(+) + H2O = pyruvate + NH4(+) + NADH + H(+) [RHEA:18405]
